Pinene, camphor and geraniol degradation - Ferrimonas balearica
KEGG pathway fbl00907
Organism: Ferrimonas balearica (Prokaryotes > Bacteria > other Gammaproteobacteria > Ferrimonas)
The steps and any description are KEGG's general ones. This genome's genes are matched to them by orthology.
Class: Metabolism > Metabolism of terpenoids and polyketides

[Reactions]
3-Hydroxy-3-(4-methylpent-3-en-1-yl)glutaryl-CoA => 7-Methyl-3-oxo-6-octenoyl-CoA. 3-Hydroxy-3-(4-methylpent-3-en-1-yl)glutaryl-CoA <=> 7-Methyl-3-oxo-6-octenoyl-CoA + Acetate (R08090, EC 4.1.3.4). Catalysed by hydroxymethylglutaryl-CoA lyase: Fbal_0990.
7-Methyl-3-oxo-6-octenoyl-CoA => 5-Methylhex-4-enoyl-CoA. 7-Methyl-3-oxo-6-octenoyl-CoA + CoA <=> 5-Methylhex-4-enoyl-CoA + Acetyl-CoA (R08091, EC 2.3.1.16). Catalysed by acetyl-CoA acyltransferase: Fbal_0011, Fbal_2631.
(2E)-5-Methylhexa-2,4-dienoyl-CoA => 3-Hydroxy-5-methylhex-4-enoyl-CoA. (2E)-5-Methylhexa-2,4-dienoyl-CoA + H2O <=> 3-Hydroxy-5-methylhex-4-enoyl-CoA (R08093, EC 4.2.1.17). Catalysed by 3-hydroxyacyl-CoA dehydrogenase / enoyl-CoA hydratase / 3-hydroxybutyryl-CoA epimerase: 3-hydroxyacyl-CoA dehydrogenase (Fbal_2630); 3-hydroxyacyl-CoA dehydrogenase / enoyl-CoA hydratase / 3-hydroxybutyryl-CoA epimerase / enoyl-CoA isomerase: Fbal_0012.
3-Hydroxy-5-methylhex-4-enoyl-CoA => 5-Methyl-3-oxo-4-hexenoyl-CoA. 3-Hydroxy-5-methylhex-4-enoyl-CoA + NAD+ <=> 5-Methyl-3-oxo-4-hexenoyl-CoA + NADH + H+ (R08094, EC 1.1.1.35). Catalysed by 3-hydroxyacyl-CoA dehydrogenase / enoyl-CoA hydratase / 3-hydroxybutyryl-CoA epimerase: 3-hydroxyacyl-CoA dehydrogenase; 3-hydroxyacyl-CoA dehydrogenase / enoyl-CoA hydratase / 3-hydroxybutyryl-CoA epimerase / enoyl-CoA isomerase: Fbal_0012.
5-Methyl-3-oxo-4-hexenoyl-CoA => 3-Methylcrotonyl-CoA. 5-Methyl-3-oxo-4-hexenoyl-CoA + CoA <=> 3-Methylcrotonyl-CoA + Acetyl-CoA (R08095, EC 2.3.1.16). Catalysed by acetyl-CoA acyltransferase: Fbal_0011, Fbal_2631.
cis-2-Methyl-5-isopropylhexa-2,5-dienoyl-CoA => 3-Hydroxy-2,6-dimethyl-5-methylene-heptanoyl-CoA. cis-2-Methyl-5-isopropylhexa-2,5-dienoyl-CoA + H2O <=> 3-Hydroxy-2,6-dimethyl-5-methylene-heptanoyl-CoA (R06411, EC 4.2.1.17). Catalysed by 3-hydroxyacyl-CoA dehydrogenase / enoyl-CoA hydratase / 3-hydroxybutyryl-CoA epimerase: 3-hydroxyacyl-CoA dehydrogenase; 3-hydroxyacyl-CoA dehydrogenase / enoyl-CoA hydratase / 3-hydroxybutyryl-CoA epimerase / enoyl-CoA isomerase: Fbal_0012.
trans-2-Methyl-5-isopropylhexa-2,5-dienoyl-CoA => 3-Hydroxy-2,6-dimethyl-5-methylene-heptanoyl-CoA. trans-2-Methyl-5-isopropylhexa-2,5-dienoyl-CoA + H2O <=> 3-Hydroxy-2,6-dimethyl-5-methylene-heptanoyl-CoA (R06412, EC 4.2.1.17). Catalysed by 3-hydroxyacyl-CoA dehydrogenase / enoyl-CoA hydratase / 3-hydroxybutyryl-CoA epimerase: 3-hydroxyacyl-CoA dehydrogenase; 3-hydroxyacyl-CoA dehydrogenase / enoyl-CoA hydratase / 3-hydroxybutyryl-CoA epimerase / enoyl-CoA isomerase: Fbal_0012.
